MapMan bin: Redox homeostasis > glutathione-based redox regulation > glutathione biosynthesis > glutathione synthetase (GS)
Species: Medicago truncatula
Database: MapMan bin assignment (PLAZA 5.0)
Identifier: 10.3.1.2
Parent bin: Redox homeostasis > glutathione-based redox regulation > glutathione biosynthesis

Genes assigned to this bin (2):
- Medtr7g113880
- Medtr7g113890
